Steroid degradation - Saccharothrix syringae
KEGG pathway ssyi00984
Organism: Saccharothrix syringae (Prokaryotes > Bacteria > Actinomycetota > Saccharothrix)
Genes are placed on KEGG's reference pathway by orthology. The organism may not use every step.
Class: Metabolism > Xenobiotics biodegradation and metabolism

[Reactions]
Cholesterol => Cholest-4-en-3-one. Cholesterol + Oxygen <=> Cholest-4-en-3-one + Hydrogen peroxide (R01459, EC 1.1.3.6). Catalysed by cholesterol oxidase: EKG83_05075, EKG83_43555.
Androstenedione => Androsta-1,4-diene-3,17-dione. Androstenedione + Acceptor <=> Androsta-1,4-diene-3,17-dione + Reduced acceptor (R09884, EC 1.3.99.4). Catalysed by 3-oxosteroid 1-dehydrogenase: EKG83_27235.
3-Hydroxy-9,10-secoandrosta-1,3,5(10)-triene-9,17-dione => 3,4-Dihydroxy-9,10-secoandrosta-1,3,5(10)-triene-9,17-dione. 3-Hydroxy-9,10-secoandrosta-1,3,5(10)-triene-9,17-dione + Reduced FMN + Oxygen <=> 3,4-Dihydroxy-9,10-secoandrosta-1,3,5(10)-triene-9,17-dione + FMN + H2O (R09819, EC 1.14.14.12). Catalysed by 3-hydroxy-9,10-secoandrosta-1,3,5(10)-triene-9,17-dione monooxygenase: EKG83_27855; 3-hydroxy-9,10-secoandrosta-1,3,5(10)-triene-9,17-dione monooxygenase reductase component: EKG83_18725.
(2E)-3-[(3aS,4S,5R,7aS)-5-Hydroxy-7a-methyl-1-oxooctahydro-1H-inden-4-yl]prop-2-enoyl-CoA => 3-[(3aS,4S,5R,7aS)-5-Hydroxy-7a-methyl-1-oxooctahydro-1H-inden-4-yl]-3-hydroxypropanoyl-CoA. (2E)-3-[(3aS,4S,5R,7aS)-5-Hydroxy-7a-methyl-1-oxooctahydro-1H-inden-4-yl]prop-2-enoyl-CoA + H2O <=> 3-[(3aS,4S,5R,7aS)-5-Hydroxy-7a-methyl-1-oxooctahydro-1H-inden-4-yl]-3-hydroxypropanoyl-CoA (R13477, EC 4.2.1.-). Catalysed by enoyl-CoA hydratase: EKG83_09515, EKG83_20660.
3-[(3aS,4S,5R,7aS)-5-Hydroxy-7a-methyl-1-oxooctahydro-1H-inden-4-yl]-3-oxopropanoyl-CoA => Acetyl-CoA + (3aS,4S,5R,7aS)-5-Hydroxy-7a-methyl-1-oxooctahydro-1H-indene-4-carboxyl-CoA. 3-[(3aS,4S,5R,7aS)-5-Hydroxy-7a-methyl-1-oxooctahydro-1H-inden-4-yl]-3-oxopropanoyl-CoA + CoA <=> (3aS,4S,5R,7aS)-5-Hydroxy-7a-methyl-1-oxooctahydro-1H-indene-4-carboxyl-CoA + Acetyl-CoA (R13479, EC 2.3.1.16). Catalysed by acetyl-CoA acyltransferase: EKG83_09050.
9-Carboxy-6-methyl-3,7-dioxononanoyl-CoA => Acetyl-CoA + 7-Carboxy-4-methyl-5-oxoheptanoyl-CoA. 9-Carboxy-6-methyl-3,7-dioxononanoyl-CoA + CoA <=> 7-Carboxy-4-methyl-5-oxoheptanoyl-CoA + Acetyl-CoA (R13483, EC 2.3.1.16). Catalysed by acetyl-CoA acyltransferase: EKG83_09050.
(25R)-3-Oxocholest-4-en-26-oyl-CoA <=> (25S)-3-Oxocholest-4-en-26-oyl-CoA (R13462, EC 5.1.99.4). Catalysed by alpha-methylacyl-CoA racemase: EKG83_38180.
3,24-Dioxocholest-4-en-26-oyl-CoA => Propanoyl-CoA + 3-Oxochol-4-en-24-oyl-CoA. 3,24-Dioxocholest-4-en-26-oyl-CoA + CoA <=> 3-Oxochol-4-en-24-oyl-CoA + Propanoyl-CoA (R13467, EC 2.3.1.16). Catalysed by acetyl-CoA acyltransferase: EKG83_09050.
3,22-Dioxochol-4-en-24-oyl-CoA => Acetyl-CoA + 3-Oxopregnene-20-carboxyl-CoA. 3,22-Dioxochol-4-en-24-oyl-CoA + CoA <=> 3-Oxopregnene-20-carboxyl-CoA + Acetyl-CoA (R13471, EC 2.3.1.16). Catalysed by acetyl-CoA acyltransferase: EKG83_09050.

[Compounds on the reference map, across all species]
Cholesterol; Androstenedione; Testosterone; Cholest-4-en-3-one; 5alpha-Androstane-3,17-dione; Dehydroepiandrosterone; 3,4-Dihydroxy-9,10-secoandrosta-1,3,5(10)-triene-9,17-dione; 3-Hydroxy-5,9,17-trioxo-4,5:9,10-disecoandrosta-1(10),2-dien-4-oate; Epiandrosterone; 2-Hydroxy-cis-hex-2,4-dienoate; 9alpha-Hydroxyandrosta-1,4-diene-3,17-dione; 3-Hydroxy-9,10-secoandrosta-1,3,5(10)-triene-9,17-dione; Androsta-1,4-diene-3,17-dione; 3-[(3aS,4S,7aS)-7a-Methyl-1,5-dioxo-octahydro-1H-inden-4-yl]propanoate; 5-Androstene-3,17-dione; 3-[(3aS,4S,7aS)-7a-Methyl-1,5-dioxo-octahydro-1H-inden-4-yl]propanoyl-CoA; (25R)-3-Oxocholest-4-en-26-oate; Delta4-Dafachronic acid

[Related pathways]
Xylene degradation
